Heme A biosynthesis in Endobacterium cereale

Class: Porphyrin-containing compound metabolism. Proteins placed by automatic annotation (unreviewed entries).

Sub-pathway: heme A from heme O
Step 1 of 1: heme a synthase (EC 1.17.99.9). Genes: ctaA (GAO09_20790, A0A6A8AB41)
  Fe(II)-heme o + 2 A + H2O = Fe(II)-heme a + 2 AH2 [RHEA:63388]
